Organism: Rhodoblastus SSC7, genome GCA_013693735.1 (Alphaproteobacteria); 2 of 3 orthologous groups of one pathway present.

- SrkA, Homoserine kinase (COG2334; EC 2.7.1.39): HZY79_01880 (QLP96396.1, 321 aa)
- ThrC, Threonine synthase (COG0498; EC 4.2.3.1): HZY79_01140 (QLP96279.1, 468 aa)
Not found in this genome: ThrB (COG0083)

Pathway or system: Threonine biosynthesis.
